DNA damage response > homologous recombination repair (HR) > exonuclease (EXO1)
Triticum turgidum, MapMan bin assignment (PLAZA 5.0)

Identifier: 14.3.4
Parent bin: DNA damage response > homologous recombination repair (HR)

Genes assigned to this bin (4):
TRITD3Bv1G180360 TRITD7Av1G178760 TRITD3Av1G199310 TRITD7Bv1G139350
